Phospholipid metabolism in Phytopseudomonas flavescens

Class: Lipid metabolism. Proteins placed by automatic annotation (unreviewed entries).

Member: acyl phosphate:glycerol-3-phosphate acyltransferase (EC 2.3.1.275). Genes: plsY (FHR27_004870, A0A7Y9XRK7)
  an acyl phosphate + sn-glycerol 3-phosphate = a 1-acyl-sn-glycero-3-phosphate + phosphate [RHEA:34075]
Member: phosphate acyltransferase (EC 2.3.1.274). Genes: plsX (FHR27_000851, A0A7Y9XL18)
  a fatty acyl-[ACP] + phosphate = an acyl phosphate + holo-[ACP] [RHEA:42292]
